A KEGG organism pathway
Organism: Acinetobacter tibetensis (Prokaryotes > Bacteria > other Gammaproteobacteria > Acinetobacter)
Projected from a reference pathway through KEGG orthologs, so not all of it need apply to this organism.

Reaction sequence 1:
Step 1: Acetyl-[acyl-carrier protein] + Malonyl-[acyl-carrier protein] => Acetoacetyl-[acp]. Acetyl-[acyl-carrier protein] + Malonyl-[acyl-carrier protein] <=> Acetoacetyl-[acp] + CO2 + Acyl-carrier protein (R04355, EC 2.3.1.179, 2.3.1.41). Catalysed by 3-oxoacyl-[acyl-carrier-protein] synthase I: M5E07_03285, M5E07_05645; 3-oxoacyl-[acyl-carrier-protein] synthase II: M5E07_05660.
Step 2: Acetoacetyl-[acp] <=> (3R)-3-Hydroxybutanoyl-[acyl-carrier protein]. (3R)-3-Hydroxybutanoyl-[acyl-carrier protein] + NADP+ <=> Acetoacetyl-[acp] + NADPH + H+ (R04533, EC 1.1.1.100). Catalysed by 3-oxoacyl-[acyl-carrier protein] reductase: M5E07_05655, M5E07_06795, M5E07_07315, fabG (M5E07_12620).
Step 3: (3R)-3-Hydroxybutanoyl-[acyl-carrier protein] <=> But-2-enoyl-[acyl-carrier protein]. (3R)-3-Hydroxybutanoyl-[acyl-carrier protein] <=> But-2-enoyl-[acyl-carrier protein] + H2O (R04428, EC 4.2.1.59). Catalysed by 3-hydroxyacyl-[acyl-carrier-protein] dehydratase: fabZ (M5E07_09120).
Step 4: But-2-enoyl-[acyl-carrier protein] <=> Butyryl-[acp]. Butyryl-[acp] + NAD+ <=> But-2-enoyl-[acyl-carrier protein] + NADH + H+ (R04429, EC 1.3.1.9). Catalysed by enoyl-[acyl-carrier protein] reductase I: M5E07_02280. Alternatively: Butyryl-[acp] + NADP+ <=> But-2-enoyl-[acyl-carrier protein] + NADPH + H+ (R04430, EC 1.3.1.10). Catalysed by enoyl-[acyl-carrier protein] reductase I: M5E07_02280.
Step 5: Butyryl-[acp] + Malonyl-[acyl-carrier protein] => 3-Oxohexanoyl-[acp]. Butyryl-[acp] + Malonyl-[acyl-carrier protein] <=> 3-Oxohexanoyl-[acp] + CO2 + Acyl-carrier protein (R04952, EC 2.3.1.179, 2.3.1.41). Catalysed by 3-oxoacyl-[acyl-carrier-protein] synthase I: M5E07_03285, M5E07_05645; 3-oxoacyl-[acyl-carrier-protein] synthase II: M5E07_05660.
Step 6: 3-Oxohexanoyl-[acp] <=> (3R)-3-Hydroxyhexanoyl-[acyl-carrier protein]. (3R)-3-Hydroxyhexanoyl-[acyl-carrier protein] + NADP+ <=> 3-Oxohexanoyl-[acp] + NADPH + H+ (R04953, EC 1.1.1.100). Catalysed by 3-oxoacyl-[acyl-carrier protein] reductase: M5E07_05655, M5E07_06795, M5E07_07315, fabG.
Step 7: (3R)-3-Hydroxyhexanoyl-[acyl-carrier protein] <=> trans-Hex-2-enoyl-[acp]. (3R)-3-Hydroxyhexanoyl-[acyl-carrier protein] <=> trans-Hex-2-enoyl-[acp] + H2O (R04954, EC 4.2.1.59). Catalysed by 3-hydroxyacyl-[acyl-carrier-protein] dehydratase: fabZ.
Step 8: trans-Hex-2-enoyl-[acp] <=> Hexanoyl-[acp]. Hexanoyl-[acp] + NAD+ <=> trans-Hex-2-enoyl-[acp] + NADH + H+ (R04955, EC 1.3.1.9). Catalysed by enoyl-[acyl-carrier protein] reductase I: M5E07_02280. Alternatively: Hexanoyl-[acp] + NADP+ <=> trans-Hex-2-enoyl-[acp] + NADPH + H+ (R04956, EC 1.3.1.10). Catalysed by enoyl-[acyl-carrier protein] reductase I: M5E07_02280.
Step 9: Hexanoyl-[acp] + Malonyl-[acyl-carrier protein] => 3-Oxooctanoyl-[acp]. Hexanoyl-[acp] + Malonyl-[acyl-carrier protein] <=> 3-Oxooctanoyl-[acp] + CO2 + Acyl-carrier protein (R04957, EC 2.3.1.179, 2.3.1.41). Catalysed by 3-oxoacyl-[acyl-carrier-protein] synthase I: M5E07_03285, M5E07_05645; 3-oxoacyl-[acyl-carrier-protein] synthase II: M5E07_05660.
Step 10: 3-Oxooctanoyl-[acp] <=> (3R)-3-Hydroxyoctanoyl-[acyl-carrier protein]. (3R)-3-Hydroxyoctanoyl-[acyl-carrier protein] + NADP+ <=> 3-Oxooctanoyl-[acp] + NADPH + H+ (R04536, EC 1.1.1.100). Catalysed by 3-oxoacyl-[acyl-carrier protein] reductase: M5E07_05655, M5E07_06795, M5E07_07315, fabG.
Step 11: (3R)-3-Hydroxyoctanoyl-[acyl-carrier protein] <=> trans-Oct-2-enoyl-[acp]. (3R)-3-Hydroxyoctanoyl-[acyl-carrier protein] <=> trans-Oct-2-enoyl-[acp] + H2O (R04537, EC 4.2.1.59). Catalysed by 3-hydroxyacyl-[acyl-carrier-protein] dehydratase: fabZ.
Step 12: trans-Oct-2-enoyl-[acp] <=> Octanoyl-[acp]. Octanoyl-[acp] + NAD+ <=> trans-Oct-2-enoyl-[acp] + NADH + H+ (R04958, EC 1.3.1.9). Catalysed by enoyl-[acyl-carrier protein] reductase I: M5E07_02280. Alternatively: Octanoyl-[acp] + NADP+ <=> trans-Oct-2-enoyl-[acp] + NADPH + H+ (R04959, EC 1.3.1.10). Catalysed by enoyl-[acyl-carrier protein] reductase I: M5E07_02280.
Step 13: Octanoyl-[acp] + Malonyl-[acyl-carrier protein] => 3-Oxodecanoyl-[acp]. Octanoyl-[acp] + Malonyl-[acyl-carrier protein] <=> 3-Oxodecanoyl-[acp] + CO2 + Acyl-carrier protein (R04960, EC 2.3.1.179, 2.3.1.41). Catalysed by 3-oxoacyl-[acyl-carrier-protein] synthase I: M5E07_03285, M5E07_05645; 3-oxoacyl-[acyl-carrier-protein] synthase II: M5E07_05660.
Step 14: 3-Oxodecanoyl-[acp] <=> (3R)-3-Hydroxydecanoyl-[acyl-carrier protein]. (3R)-3-Hydroxydecanoyl-[acyl-carrier protein] + NADP+ <=> 3-Oxodecanoyl-[acp] + NADPH (R04534, EC 1.1.1.100). Catalysed by 3-oxoacyl-[acyl-carrier protein] reductase: M5E07_05655, M5E07_06795, M5E07_07315, fabG.
Step 15: (3R)-3-Hydroxydecanoyl-[acyl-carrier protein] <=> trans-Dec-2-enoyl-[acp]. (3R)-3-Hydroxydecanoyl-[acyl-carrier protein] <=> trans-Dec-2-enoyl-[acp] + H2O (R04535, EC 4.2.1.59). Catalysed by 3-hydroxyacyl-[acyl-carrier-protein] dehydratase: fabZ.
Step 16: trans-Dec-2-enoyl-[acp] <=> Decanoyl-[acp]. Decanoyl-[acp] + NAD+ <=> trans-Dec-2-enoyl-[acp] + NADH + H+ (R04961, EC 1.3.1.9). Catalysed by enoyl-[acyl-carrier protein] reductase I: M5E07_02280. Alternatively: Decanoyl-[acp] + NADP+ <=> trans-Dec-2-enoyl-[acp] + NADPH + H+ (R04962, EC 1.3.1.10). Catalysed by enoyl-[acyl-carrier protein] reductase I: M5E07_02280.
Step 17: Decanoyl-[acp] + Malonyl-[acyl-carrier protein] => 3-Oxododecanoyl-[acp]. Decanoyl-[acp] + Malonyl-[acyl-carrier protein] <=> 3-Oxododecanoyl-[acp] + CO2 + Acyl-carrier protein (R04963, EC 2.3.1.179, 2.3.1.41). Catalysed by 3-oxoacyl-[acyl-carrier-protein] synthase I: M5E07_03285, M5E07_05645; 3-oxoacyl-[acyl-carrier-protein] synthase II: M5E07_05660.
Step 18: 3-Oxododecanoyl-[acp] <=> (3R)-3-Hydroxydodecanoyl-[acyl-carrier protein]. (3R)-3-Hydroxydodecanoyl-[acyl-carrier protein] + NADP+ <=> 3-Oxododecanoyl-[acp] + NADPH + H+ (R04964, EC 1.1.1.100). Catalysed by 3-oxoacyl-[acyl-carrier protein] reductase: M5E07_05655, M5E07_06795, M5E07_07315, fabG.
Step 19: (3R)-3-Hydroxydodecanoyl-[acyl-carrier protein] <=> trans-Dodec-2-enoyl-[acp]. (3R)-3-Hydroxydodecanoyl-[acyl-carrier protein] <=> trans-Dodec-2-enoyl-[acp] + H2O (R04965, EC 4.2.1.59). Catalysed by 3-hydroxyacyl-[acyl-carrier-protein] dehydratase: fabZ.
Step 20: trans-Dodec-2-enoyl-[acp] <=> Dodecanoyl-[acyl-carrier protein]. Dodecanoyl-[acyl-carrier protein] + NAD+ <=> trans-Dodec-2-enoyl-[acp] + NADH + H+ (R04724, EC 1.3.1.9). Catalysed by enoyl-[acyl-carrier protein] reductase I: M5E07_02280. Alternatively: Dodecanoyl-[acyl-carrier protein] + NADP+ <=> trans-Dodec-2-enoyl-[acp] + NADPH + H+ (R04725, EC 1.3.1.10). Catalysed by enoyl-[acyl-carrier protein] reductase I: M5E07_02280.
Step 21: Dodecanoyl-[acyl-carrier protein] + Malonyl-[acyl-carrier protein] => 3-Oxotetradecanoyl-[acp]. Dodecanoyl-[acyl-carrier protein] + Malonyl-[acyl-carrier protein] <=> 3-Oxotetradecanoyl-[acp] + CO2 + Acyl-carrier protein (R04726, EC 2.3.1.179, 2.3.1.41). Catalysed by 3-oxoacyl-[acyl-carrier-protein] synthase I: M5E07_03285, M5E07_05645; 3-oxoacyl-[acyl-carrier-protein] synthase II: M5E07_05660.
Step 22: 3-Oxotetradecanoyl-[acp] <=> (3R)-3-Hydroxytetradecanoyl-[acyl-carrier protein]. (3R)-3-Hydroxytetradecanoyl-[acyl-carrier protein] + NADP+ <=> 3-Oxotetradecanoyl-[acp] + NADPH + H+ (R04566, EC 1.1.1.100). Catalysed by 3-oxoacyl-[acyl-carrier protein] reductase: M5E07_05655, M5E07_06795, M5E07_07315, fabG.
Step 23: (3R)-3-Hydroxytetradecanoyl-[acyl-carrier protein] <=> trans-Tetradec-2-enoyl-[acp]. (3R)-3-Hydroxytetradecanoyl-[acyl-carrier protein] <=> trans-Tetradec-2-enoyl-[acp] + H2O (R04568, EC 4.2.1.59). Catalysed by 3-hydroxyacyl-[acyl-carrier-protein] dehydratase: fabZ.
Step 24: trans-Tetradec-2-enoyl-[acp] <=> Tetradecanoyl-[acp]. Tetradecanoyl-[acp] + NAD+ <=> trans-Tetradec-2-enoyl-[acp] + NADH + H+ (R04966, EC 1.3.1.9). Catalysed by enoyl-[acyl-carrier protein] reductase I: M5E07_02280. Alternatively: Tetradecanoyl-[acp] + NADP+ <=> trans-Tetradec-2-enoyl-[acp] + NADPH + H+ (R04967, EC 1.3.1.10). Catalysed by enoyl-[acyl-carrier protein] reductase I: M5E07_02280.
Step 25: Tetradecanoyl-[acp] + Malonyl-[acyl-carrier protein] => 3-Oxohexadecanoyl-[acp]. Tetradecanoyl-[acp] + Malonyl-[acyl-carrier protein] <=> 3-Oxohexadecanoyl-[acp] + CO2 + Acyl-carrier protein (R04968, EC 2.3.1.179, 2.3.1.41). Catalysed by 3-oxoacyl-[acyl-carrier-protein] synthase I: M5E07_03285, M5E07_05645; 3-oxoacyl-[acyl-carrier-protein] synthase II: M5E07_05660.
Step 26: 3-Oxohexadecanoyl-[acp] <=> (3R)-3-Hydroxypalmitoyl-[acyl-carrier protein]. (3R)-3-Hydroxypalmitoyl-[acyl-carrier protein] + NADP+ <=> 3-Oxohexadecanoyl-[acp] + NADPH + H+ (R04543, EC 1.1.1.100). Catalysed by 3-oxoacyl-[acyl-carrier protein] reductase: M5E07_05655, M5E07_06795, M5E07_07315, fabG.
Step 27: (3R)-3-Hydroxypalmitoyl-[acyl-carrier protein] <=> trans-Hexadec-2-enoyl-[acp]. (3R)-3-Hydroxypalmitoyl-[acyl-carrier protein] <=> trans-Hexadec-2-enoyl-[acp] + H2O (R04544, EC 4.2.1.59). Catalysed by 3-hydroxyacyl-[acyl-carrier-protein] dehydratase: fabZ.
Step 28: trans-Hexadec-2-enoyl-[acp] <=> Hexadecanoyl-[acp]. Hexadecanoyl-[acp] + NAD+ <=> trans-Hexadec-2-enoyl-[acp] + NADH + H+ (R04969, EC 1.3.1.9). Catalysed by enoyl-[acyl-carrier protein] reductase I: M5E07_02280. Alternatively: Hexadecanoyl-[acp] + NADP+ <=> trans-Hexadec-2-enoyl-[acp] + NADPH + H+ (R04970, EC 1.3.1.10). Catalysed by enoyl-[acyl-carrier protein] reductase I: M5E07_02280.

Reaction sequence 2 (genes listed for only part of it):
Step 1: Acetyl-CoA <=> Malonyl-CoA. ATP + Acetyl-CoA + HCO3- <=> ADP + Orthophosphate + Malonyl-CoA (R00742, EC 6.4.1.2). Catalysed by acetyl-CoA carboxylase, biotin carboxylase subunit: accC (M5E07_07735); acetyl-CoA carboxylase carboxyl transferase subunit alpha: M5E07_02920; acetyl-CoA carboxylase carboxyl transferase subunit beta: accD (M5E07_13430); acetyl-CoA carboxylase biotin carboxyl carrier protein: accB (M5E07_07740).
Step 2: Malonyl-CoA => Malonyl-[acyl-carrier protein]. Malonyl-CoA + Acyl-carrier protein <=> CoA + Malonyl-[acyl-carrier protein] (R01626, EC 2.3.1.39). Catalysed by [acyl-carrier-protein] S-malonyltransferase: M5E07_06950, fabD (M5E07_12625).
Step 3: From the substrate of step 1: Acetyl-CoA => Acetyl-[acyl-carrier protein]. Reaction R01624. No gene is listed for this step.
Step 4: Acetyl-[acyl-carrier protein] + Malonyl-[acyl-carrier protein] => Acetoacetyl-[acp]. Reaction R04355 (M5E07_03285, M5E07_05645, M5E07_05660), as in step 1 of reaction sequence 1.

Further reactions:
Hexadecanoic acid => Palmitoyl-CoA. ATP + Hexadecanoic acid + CoA <=> AMP + Palmitoyl-CoA + Diphosphate (R01280, EC 6.2.1.3). Catalysed by long-chain-fatty-acid---CoA ligase: M5E07_06890, M5E07_15210.
Acyl-[acyl-carrier protein] + Malonyl-[acyl-carrier protein] => 3-Oxoacyl-[acyl-carrier protein]. Acyl-[acyl-carrier protein] + Malonyl-[acyl-carrier protein] <=> 3-Oxoacyl-[acyl-carrier protein] + CO2 + Acyl-carrier protein (R02768, EC 2.3.1.179, 2.3.1.41). Catalysed by 3-oxoacyl-[acyl-carrier-protein] synthase I: M5E07_03285, M5E07_05645; 3-oxoacyl-[acyl-carrier-protein] synthase II: M5E07_05660.
3-Oxoacyl-[acyl-carrier protein] <=> (3R)-3-Hydroxyacyl-[acyl-carrier protein]. (3R)-3-Hydroxyacyl-[acyl-carrier protein] + NADP+ <=> 3-Oxoacyl-[acyl-carrier protein] + NADPH + H+ (R02767, EC 1.1.1.100). Catalysed by 3-oxoacyl-[acyl-carrier protein] reductase: M5E07_05655, M5E07_06795, M5E07_07315, fabG.
(3R)-3-Hydroxyacyl-[acyl-carrier protein] <=> trans-2,3-Dehydroacyl-[acyl-carrier protein]. (3R)-3-Hydroxyacyl-[acyl-carrier protein] <=> trans-2,3-Dehydroacyl-[acyl-carrier protein] + H2O (R10208, EC 4.2.1.59). Catalysed by 3-hydroxyacyl-[acyl-carrier-protein] dehydratase: fabZ.
trans-2,3-Dehydroacyl-[acyl-carrier protein] <=> Acyl-[acyl-carrier protein]. Acyl-[acyl-carrier protein] + NAD+ <=> trans-2,3-Dehydroacyl-[acyl-carrier protein] + NADH + H+ (R01403, EC 1.3.1.9). Catalysed by enoyl-[acyl-carrier protein] reductase I: M5E07_02280.
trans-2,3-Dehydroacyl-[acyl-carrier protein] <=> Acyl-[acyl-carrier protein]. Acyl-[acyl-carrier protein] + NADP+ <=> trans-2,3-Dehydroacyl-[acyl-carrier protein] + NADPH + H+ (R01404, EC 1.3.1.10). Catalysed by enoyl-[acyl-carrier protein] reductase I: M5E07_02280.
Hexadecanoyl-[acp] + Malonyl-[acyl-carrier protein] => 3-Oxostearoyl-[acp]. Hexadecanoyl-[acp] + Malonyl-[acyl-carrier protein] <=> 3-Oxostearoyl-[acp] + Acyl-carrier protein + CO2 (R07762, EC 2.3.1.179, 2.3.1.41). Catalysed by 3-oxoacyl-[acyl-carrier-protein] synthase I: M5E07_03285, M5E07_05645; 3-oxoacyl-[acyl-carrier-protein] synthase II: M5E07_05660.
3-Oxostearoyl-[acp] <=> (3R)-3-Hydroxyoctadecanoyl-[acyl-carrier protein]. 3-Oxostearoyl-[acp] + NADPH + H+ <=> (3R)-3-Hydroxyoctadecanoyl-[acyl-carrier protein] + NADP+ (R07763, EC 1.1.1.100). Catalysed by 3-oxoacyl-[acyl-carrier protein] reductase: M5E07_05655, M5E07_06795, M5E07_07315, fabG.
(3R)-3-Hydroxyoctadecanoyl-[acyl-carrier protein] <=> (2E)-Octadecenoyl-[acp]. (3R)-3-Hydroxyoctadecanoyl-[acyl-carrier protein] <=> (2E)-Octadecenoyl-[acp] + H2O (R07764, EC 2.3.1.-, 4.2.1.-). Catalysed by 3-hydroxyacyl-[acyl-carrier-protein] dehydratase: fabZ.
(2E)-Octadecenoyl-[acp] <=> Octadecanoyl-[acyl-carrier protein]. (2E)-Octadecenoyl-[acp] + NADH + H+ <=> Octadecanoyl-[acyl-carrier protein] + NAD+ (R07765, EC 1.3.1.9). Catalysed by enoyl-[acyl-carrier protein] reductase I: M5E07_02280.
Long-chain fatty acid => Long-chain acyl-CoA. ATP + Long-chain fatty acid + CoA <=> AMP + Diphosphate + Long-chain acyl-CoA (R00390, EC 6.2.1.3). Catalysed by long-chain-fatty-acid---CoA ligase: M5E07_06890, M5E07_15210.

Other genes on the map:
M5E07_05585: phosphopantetheine-binding protein [K02078]
M5E07_05590: acyl carrier protein [K02078]
acpP (M5E07_12615): acyl carrier protein [K02078]

Compounds on the reference map, across all species:
Acetyl-CoA; Malonyl-CoA; Palmitoyl-CoA; Acyl-[acyl-carrier protein]; Acyl-carrier protein; Hexadecanoic acid; Malonate; Long-chain fatty acid; 3-Oxoacyl-[acyl-carrier protein]; trans-2,3-Dehydroacyl-[acyl-carrier protein]; (9Z)-Octadecenoic acid; Oleoyl-[acyl-carrier protein]; Malonyl-[acyl-carrier protein]; (3R)-3-Hydroxyacyl-[acyl-carrier protein]; Octadecanoic acid; Decanoic acid; Dodecanoic acid; Long-chain acyl-CoA; Acetyl-[acyl-carrier protein]; Octadecanoyl-[acyl-carrier protein]; cis-Dec-3-enoyl-[acp]; But-2-enoyl-[acyl-carrier protein]; (3R)-3-Hydroxybutanoyl-[acyl-carrier protein]; (3R)-3-Hydroxydecanoyl-[acyl-carrier protein]; (3R)-3-Hydroxyoctanoyl-[acyl-carrier protein]; (3R)-3-Hydroxypalmitoyl-[acyl-carrier protein]; (3R)-3-Hydroxytetradecanoyl-[acyl-carrier protein]; Dodecanoyl-[acyl-carrier protein]; Acetoacetyl-[acp]; Butyryl-[acp]; 3-Oxohexanoyl-[acp]; (3R)-3-Hydroxyhexanoyl-[acyl-carrier protein]; trans-Hex-2-enoyl-[acp]; Hexanoyl-[acp]; 3-Oxooctanoyl-[acp]; trans-Oct-2-enoyl-[acp]; Octanoyl-[acp]; 3-Oxodecanoyl-[acp]; trans-Dec-2-enoyl-[acp]; Decanoyl-[acp]; 3-Oxododecanoyl-[acp]; (3R)-3-Hydroxydodecanoyl-[acyl-carrier protein]; trans-Dodec-2-enoyl-[acp]; 3-Oxotetradecanoyl-[acp]; trans-Tetradec-2-enoyl-[acp]; Tetradecanoyl-[acp]; 3-Oxohexadecanoyl-[acp]; trans-Hexadec-2-enoyl-[acp]; Hexadecanoyl-[acp]; Octanoic acid; Tetradecanoic acid; (9Z)-Hexadecenoic acid; 3-Oxostearoyl-[acp]; (3R)-3-Hydroxyoctadecanoyl-[acyl-carrier protein]; (2E)-Octadecenoyl-[acp]; Hexadecenoyl-[acyl-carrier protein]; Long-chain acyl-[acyl-carrier protein]; n-7 Unsaturated acyl-[acyl-carrier protein]

This pathway is Fatty acid biosynthesis - Acinetobacter tibetensis.
KEGG pathway atz00061
Class: Metabolism > Lipid metabolism

Modules complete in this genome:
beta-Oxidation, acyl-CoA synthesis (M00086)
Fatty acid biosynthesis, elongation (M00083)

Related pathways:
Citrate cycle (TCA cycle); Fatty acid degradation; beta-Alanine metabolism; Glycerolipid metabolism; Glycerophospholipid metabolism; Pyruvate metabolism; Lipoic acid metabolism
